Organism: Oropetium thomaeum
Source: MapMan bin assignment (PLAZA 5.0)

Genes assigned to this bin (1):
- Ot_Chr10_g24117

MapMan bin: RNA biosynthesis > RNA polymerase II-dependent transcription > transcription elongation > PAF1C transcription initiation and elongation complex > component VIP5/RTF1
Identifier: 15.3.5.1.3
Parent bin: RNA biosynthesis > RNA polymerase II-dependent transcription > transcription elongation > PAF1C transcription initiation and elongation complex
